N(7)-methylguanine-tRNA biosynthesis in Leptospira weilii serovar Ranarum str. ICFT

Class: tRNA modification. Proteins placed by automatic annotation (unreviewed entries).

Member: tRNA (guanine(46)-N(7))-methyltransferase (EC 2.1.1.33). Genes: trmB (LEP1GSC060_2885, N1WJM9)
  guanosine(46) in tRNA + S-adenosyl-L-methionine = N(7)-methylguanosine(46) in tRNA + S-adenosyl-L-homocysteine [RHEA:42708]
